Organism: Gardnerella vaginalis ATCC 14019, genome GCF_000159155.2 (Actinomycetota); 5 of 7 orthologous groups of one pathway present.

- NrdD, Anaerobic ribonucleoside-triphosphate reductase (COG1328; EC 1.1.98.6): HMPREF0421_RS02070 (WP_004112200.1, 817 aa)
- Dcd, dCTP deaminase (COG0717; EC 3.5.4.13): HMPREF0421_RS00965 (WP_004113895.1, 193 aa)
- Dut, dUTP pyrophosphatase (dUTPase) (COG0756; EC 3.6.1.23): HMPREF0421_RS03060 (WP_009993670.1, 165 aa)
- ThyA, Thymidylate synthase (COG0207; EC 2.1.1.45): HMPREF0421_RS02665 (WP_004574972.1, 290 aa)
- Tmk, Thymidylate kinase (COG0125; EC 2.7.4.9): HMPREF0421_RS01330 (WP_004118180.1, 233 aa)
Not found in this genome: Dut2 (COG4508), ThyX (COG1351)

Pathway or system: Thymidylate biosynthesis.
